MapMan bin: RNA processing > RNA homeostasis > NGD No-Go Decay > DOM34-HBS1 aberrant mRNA detection complex > component DOM34/LML1
Species: Spirodela polyrhiza
Database: MapMan bin assignment (MapMan store resource 545)
Identifier: 16.4.7.1.1
Parent bin: RNA processing > RNA homeostasis > NGD No-Go Decay > DOM34-HBS1 aberrant mRNA detection complex

Genes assigned to this bin (1):
- spipo4g0044700
